Organism: Glycine max
Source: MapMan bin assignment (MapMan store resource 533)

Sensing and signalling (13):
- glyma.15g091200
- LOC100778837 (serine/threonine-protein kinase BLUS1)
- LOC100783699 (serine/threonine-protein kinase BLUS1)
- LOC100784402 (serine/threonine-protein kinase BLUS1)
- LOC100793223 (serine/threonine-protein kinase fray2)
- LOC100794865 (phytochrome B-2-like)
- LOC100798194 (protein PLASTID TRANSCRIPTIONALLY ACTIVE 12, chloroplastic)
- LOC100798823 (cyclic nucleotide-gated ion channel 2)
- LOC100809903 (serine/threonine-protein kinase BLUS1)
- LOC100810471 (cyclic nucleotide-gated ion channel 2)
- LOC100811264 (serine/threonine-protein kinase BLUS1)
- PHYB (phytochrome B-like)
- PHYE1 (phytochrome E-like)

Heat (14):
SB100, LOC100782242, LOC100801296, HSF-24, HSF-33, LOC100777995, LOC100789825, HSF-02, LOC100785346, LOC100795662, HSF-04, LOC100797673, LOC100816840, HSF-17

Cold (26):
DREB1-like ICE1 ICE2 ICE3 ICE4 ICEE LOC100101894 LOC100782320 LOC100788295 LOC100795875 LOC100797257 LOC100797582 LOC100797706 LOC100799708 LOC100800503 LOC100801735 LOC100804797 LOC100806783 LOC100814132 LOC100815731 LOC100815773 LOC100816707 LOC100819565 LOC100820359 LOC106796585
LOC113000753

MapMan bin: External stimuli response > temperature
Identifier: 26.4
Parent bin: External stimuli response
Child terms with annotated genes: External stimuli response > temperature > sensing and signalling (13); External stimuli response > temperature > heat response (14); External stimuli response > temperature > cold response (26)
